Organism: Brumicola nitratireducens FR1064. Proteins placed by automatic annotation (unreviewed entries).

Sub-pathway: protein N(6)-(lipoyl)lysine from octanoyl-[acyl-carrier-protein]
Step 1 of 2: lipoyl(octanoyl) transferase (EC 2.3.1.181). Genes: lipB (GNIT_2087, G4QH07)
  octanoyl-[ACP] + L-lysyl-[protein] = N(6)-octanoyl-L-lysyl-[protein] + holo-[ACP] + H(+) [RHEA:17665]
Step 2 of 2: lipoyl synthase (EC 2.8.1.8). Genes: lipA (GNIT_2088, G4QH08)
  [[Fe-S] cluster scaffold protein carrying a second [4Fe-4S](2+) cluster] + N(6)-octanoyl-L-lysyl-[protein] + 2 oxidized [2Fe-2S]-[ferredoxin] + 2 S-adenosyl-L-methionine + 4 H(+) = [[Fe-S] cluster scaffold protein] + N(6)-[(R)-dihydrolipoyl]-L-lysyl-[protein] + 4 Fe(3+) + 2 hydrogen sulfide + 2 5'-deoxyadenosine + 2 L-methionine + 2 reduced [2Fe-2S]-[ferredoxin] [RHEA:16585]

Pathway: protein lipoylation via endogenous pathway (protein modification) in Brumicola nitratireducens FR1064.
